A KEGG organism pathway
Organism: Bordetella parapertussis 12822 (Prokaryotes > Bacteria > Betaproteobacteria > Bordetella)
Projected from a reference pathway through KEGG orthologs, so not all of it need apply to this organism.

Interactions and regulation (reference wiring, genes placed by orthology)
  Magnesium sulfate is linked to bvgS (relation type not given).
  bvgS activates bvgA by phosphorylation.
  Nicotinate is linked to bvgS (relation type not given).
  fimN group (fimN, fim3, fim2, BPP1684 [fimA]) is linked to Heparin (relation type not given).
  fhaC activates fhaS/fhaL/fhaB.
  fhaS/fhaL/fhaB is linked to Glycolipid (relation type not given).
  sphB1 activates fhaS/fhaL/fhaB.
  The complex of cyaD + cyaB + cyaE/BPP3989 [tolC] indirectly activates cyaA.
  ATP is linked to cyaA (relation type not given).
  cyaA is linked to 3',5'-Cyclic AMP (relation type not given).
  cyaC activates cyaA.

Genes
  fhaC (BPP3022): hemolysin activation/secretion protein [K07326]
  fimN (BPP1683): major type 1 subunit fimbrin (pilin) [K07345]
  BPP1684: major type 1 subunit fimbrin (pilin) [K07345]
  fim3 (BPP2262): major type 1 subunit fimbrin (pilin) [K07345]
  fim2 (BPP3222): major type 1 subunit fimbrin (pilin) [K07345]
  fimD (BPP3023): fimbrial adhesin [K07347]
  fimC (BPP3024): outer membrane usher protein precursor [K07347]
  cyaC (BPP0320): cytolysin-activating lysine-acyltransferase [K07389; EC 2.3.1.-]
  bvgS (BPP3029): virulence sensor protein [K07679; EC 2.7.13.3]
  bvgA (BPP3028): virulence factors transcription regulator [K07690]
  cyaD (BPP0323): cyclolysin secretion protein [K11003]
  cyaB (BPP0322): cyclolysin secretion ATP-binding protein [K11004]
  ptxA (BPP4304): pertussis toxin subunit 1 precursor [K11023; EC 2.4.2.-]
  ptxC (BPP4308): pertussis toxin subunit 3 precursor [K11025]
  ptxD (BPP4306): pertussis toxin subunit 4 precursor [K11026]
  ptxE (BPP4307): pertussis toxin subunit 5 precursor [K11027]
  cyaE (BPP0324): cyclolysin secretion protein [K12340]
  BPP3989: putative outer membrane protein [K12340]
  prn (BPP1150): pertactin precursor [K12681]
  sphB1 (BPP0417): autotransporter subtilisin-like protease [K12688; EC 3.4.21.-]
  BPP3735: lipid IVA palmitoyltransferase [K12973; EC 2.3.1.251]
  fhaS (BPP1243): filamentous hemagglutinin [K15125]
  fhaL (BPP2489): filamentous hemagglutinin [K15125]
  fhaB (BPP3027): filamentous hemagglutinin [K15125]
  BPP3783: type III secretion system cytotoxic effector protein [K15126]
  cyaA (BPP0321): bifunctional hemolysin/adenylate cyclase [K22944; EC 4.6.1.1]

Name of this pathway: Pertussis - Bordetella parapertussis 12822
KEGG pathway bpa05133
Class: Human Diseases > Infectious disease: bacterial

Modules complete in this genome
  Pertussis pathogenicity signature, pertussis toxin (M00574)
  Pertussis pathogenicity signature, T1SS (M00575)
